Organism: Brassica oleracea var. capitata
Source: Boleracea_capitataCyc enzyme list, placed on PMN pathways by enzyme name (computationally predicted pathway/genome database)

Reactions in order:
1. nicotinamide + H2O => ammonium + nicotinate (EC 3.5.1.19)
   enzyme: nicotinamidase, encoded by Bol045825, Bol006576, Bol020635, Bol043748, Bol013839, Bol044865, Bol039163
   follows step 5
2. nicotinate + 5-phospho-α-D-ribose 1-diphosphate + ATP + H2O => β-nicotinate D-ribonucleotide + diphosphate + ADP + phosphate (EC 6.3.4.21)
   enzyme: nicotinate phosphoribosyltransferase, encoded by Bol044712, Bol018628
3. β-nicotinate D-ribonucleotide + ATP + H+ => nicotinate adenine dinucleotide + diphosphate (EC 2.7.7.18)
   enzyme: nicotinate-mononucleotide adenylyltransferase, encoded by Bol027887, Bol006233
4. ATP + nicotinate adenine dinucleotide + L-glutamine + H2O => H+ + L-glutamate + AMP + diphosphate + NAD+ (EC 6.3.5.1)
   enzyme: NAD+ synthetase, glutamine dependent, encoded by Bol035174, Bol039054
5. a [histone]-N6-acetyl-L-lysine + NAD+ + H2O => a [histone]-L-lysine + 2''-O-acetyl-ADP-ribose + nicotinamide (EC 2.3.1.286)
   no enzyme is linked to this step in the database

Genes (13): Bol045825, Bol006576, Bol020635, Bol043748, Bol013839, Bol044865, Bol039163, Bol044712, Bol018628, Bol027887, Bol006233, Bol035174, Bol039054

Pathway name: NAD salvage pathway V (PNC V cycle)

Identifier: PWY3O-4107
Synonyms: Preiss-Handler pathway
Pathway class: NAD Biosynthesis
Linked pathways: β-nicotinate D-ribonucleotide -> NAD de novo biosynthesis II (from tryptophan) -> nicotinate riboside salvage pathway I; nicotinamide -> nicotinamide riboside salvage pathway II; NAD+ -> NAD salvage pathway IV (from nicotinamide riboside)
Evidence in the reference record: computational
References: PMID 11884393

Summary (from the reference record of this pathway):
Nicotinamide adenine dinucleotide (NAD) is an essential cofactor for cellular redox reactions and energy metabolism. NAD also has been shown to be an important substrate in a variety of biological processes, including transcriptional regulation, DNA repair, calcium-dependent signaling pathways, calorie-restriction-mediated life-span extension and age-associated diseases [PMID 12736687, 12648681]. NAD appears to affect these processes by regulating the Sir2p family of NAD-dependent deacetylases (Sirtuins) [PMID 12648681]. 

There are a number of pathways for NAD biosynthesis. In yeast and most other organisms, the two major pathways are de novo synthesis of NAD (the de novo pathway) and regeneration of NAD from its nicotinamide degradation products (the NAD salvage pathway) [PMID 12972620, 12648681]. NAD is synthesized de novo from tryptophan via kynurenine [PMID 12972620]. In this pathway tryptophan is converted to nicotinic acid mononucleotide (NAMN) in 6 enzymatic steps (catalyzed by Bna1-2p, and Bna4-7p) and one non-enzymatic step [PMID 12972620]. At NAMN the de novo pathway converges with the NAD salvage pathway and the last two steps to NAD are shared [PMID 12972620, 12648681]. In the yeast NAD salvage pathway, the vitamin precursors nicotinamide and nicotinic acid are converted to NAMN, the point of convergence with the de novo pathway [PMID 12648681]. The steps from nicotinic acid to NAD were elucidated by Preiss and Handler and are sometimes referred to as the Preiss-Handler pathway [PMID 13416279, 13563526]. Yeast can also import extracellular nicotinic acid into the cell by the permease Tna1p and then convert it into NAD via the Preiss-Handler pathway [PMID 12648681].

There are four additional pathways for synthesizing NAD in yeast: two salvage pathways from the vitamin precursor nicotinamide riboside (NR) and two salvage pathways from nicotinic acid riboside (NaR) [PMID 15137942, 17482543, 17914902]. Three of these salvage pathways converge first with the NAD salvage pathway and then with the de novo pathway, while the fourth, the NR salvage pathway I, is independent of both of these pathways. In the NR salvage pathway I, NR is phosphorylated to nicotinamide mononucleotide by the kinase Nrk1p, and then adenylated to NAD by Nma1p or Nma2p [PMID 15137942]. Bacteria such as Haemophilus influenza that lack the enzymes of the de novo and Preiss-Handler pathway can synthesize NAD from NR and nicotinamide mononucleotide as well [PMID 15137942]. Humans also appear to have this NR salvage pathway [PMID 15137942]. Yeast have a second NR salvage pathway (NR salvage pathway II) that is independent of Nrk1p; in NR salvage pathway II NR is split into a ribosyl product and nicotinamide, which is subsequently converted to NAD via enzymes of the NAD salvage pathway and de novo pathway [PMID 17482543]. The initial steps in the two NaR salvage pathways are similar to those of the NR salvage pathways and are catalyzed by the same enzymes; Nrk1p catalyzes the first step in the NR and NaR salvage pathways I and Urh1p and Pnp1p catalyze the first steps of the NR and NaR salvage pathways II [PMID 17914902].
